diacylglycerol biosynthesis (PUFA enrichment in oilseed)

Organism: Oryza barthii
Source: ObarthiiCyc enzyme list, placed on PMN pathways by enzyme name (computationally predicted pathway/genome database)

Steps:
1. a phosphatidylcholine + a 1,2-diacyl-sn-glycerol => a 1,2-diacyl-sn-glycerol + a phosphatidylcholine (EC 2.7.8; RXN-12386)
   no enzyme is linked to this step in the database
2. a phosphatidylcholine + CMP + H+ => a 1,2-diacyl-sn-glycerol + CDP-choline (EC 2.7.8.2; RXN-5781)
   enzyme: diacylglycerol cholinephosphotransferase, encoded by OBART06G20520, OBART06G06580, OBART02G01480

Genes (3): OBART06G20520, OBART06G06580, OBART02G01480

Identifier: PWY-6804
Pathway class: Fatty Acid and Lipid Biosynthesis
Linked pathways: a phosphatidylcholine -> phospholipid desaturation; a 1,2-diacyl-sn-glycerol -> diacylglycerol and triacylglycerol biosynthesis
Evidence in the reference record: experimental
References: PMID 19833868

Summary (from the reference record of this pathway):
Triacyglycerols (TAG) from vegetable oils are a major source of essential fatty acids in human diet, namely polyunsaturated fatty acids (PUFA) linoleate (18:2) and linolenate (18:3). In oilseeds, TAG is synthesized via the Kennedy pathway, where the precursor diacylglycerol (DAG) is de novo synthesized from glycerol-3-phosphate. In addition to the Kennedy pathway, there are several other paths supplying DAG for TAG biosynthesis during seed development in plants [PMID 19329563]. Since further desaturation of 18:1 to form 18:2 and 18:3 occurs mainly in phosphatidylcholine (PC, see phospholipid desaturation), together, these alternative paths in converting PC to DAG can provide enrichment of the PUFA content in TAG. 1) reverse reaction of CDP-choline:1,2-diacylglycerol cholinephosphotransferase (CPT, 2.7.8.2) Radio tracer studies using microsomes isolated from developing safflower cotyledons indicated that CPT catalyzes a reversible exchange of diacylglycerol moieties between pools of PC and DAG. The maximum activity of CPT coincides with the maximum rate of accumulation of PC and TAG. It is very plausible that the releasing of PUFA-contained DAG from PC, catalyzed by the reverse activity of CPT, may contribute to the enrichment of PUFA in TAG. 2) phosphatidylcholine:diacylglycerol cholinephosphotransferase A novel enzyme was recently isolated from Arabidopsis [PMID 19833868]. The Arabidopsis phosphatidylcholine:diacylglycerol cholinephosphotransferase, encoded by ROD1, catalyzes the transfer of phosphocholine head group from PC to DAG. The interconversion of PC and DAG catalyzed by ROD1 provides a major route through which 18:1 (in DAG) enters PC for further desaturation, and in turn the PUFAs 18:2 and 18:3 (in PC) re-enter to the DAG pool for TAG biosynthesis. Arabidopsis ROD1 mutants had a 40% reduction of 18:2 and 18:3 in the seed TAG. It was postulated that a phospholipase C (3.1.4.3) activity may also generate DAG for TAG synthesis. However no such activity has been reported in developing seeds [PMID 19329563]. Besides the paths depicted here, an acyl editing mechanism also exists that can further enrich PUFA in oilseed TAG [PMID 19329563].
